Viral carcinogenesis - Neogale vison (American mink)
KEGG pathway nvs05203
Organism: Neogale vison (American mink) (Eukaryotes > Animals > Mammals > Carnivora)
The steps and any description are KEGG's general ones. This genome's genes are matched to them by orthology.
Class: Human Diseases > Cancer: overview

[Interactions and regulation (reference wiring, genes placed by orthology)]
MDM2 inhibits TP53.
EP300/CREBBP inhibits TP53.
PSMC1/122898887 [PSMC1] inhibits RB1.

[Genes]
PKM (122893862): pyruvate kinase PKM isoform X1 [K00873; EC 2.7.1.40]
PIK3CD (122899425): phosphatidylinositol 4,5-bisphosphate 3-kinase catalytic subunit delta isoform isoform X1 [K00922; EC 2.7.1.153]
PIK3CA (122908712): phosphatidylinositol 4,5-bisphosphate 3-kinase catalytic subunit alpha isoform [K00922; EC 2.7.1.153]
PIK3CB (122908899): phosphatidylinositol 4,5-bisphosphate 3-kinase catalytic subunit beta isoform [K00922; EC 2.7.1.153]
CDK1 (122900702): cyclin-dependent kinase 1 [K02087; EC 2.7.11.22, 2.7.11.23]
CDK4 (122892356): cyclin-dependent kinase 4 isoform X1 [K02089; EC 2.7.11.22]
CDK6 (122904813): cyclin-dependent kinase 6 [K02091; EC 2.7.11.22]
ATP6V0D2 (122904469): V-type proton ATPase subunit d 2 [K02146]
ATP6V0D1 (122911344): V-type proton ATPase subunit d 1 [K02146]
BAD (122913061): bcl2-associated agonist of cell death [K02158]
BAX (122911843): apoptosis regulator BAX [K02159]
CASP3 (122889990): caspase-3 [K02187; EC 3.4.22.56]
CDK2 (122891785): cyclin-dependent kinase 2 isoform X1 [K02206; EC 2.7.11.22]
CHEK1 (122912413): serine/threonine-protein kinase Chk1 [K02216; EC 2.7.11.1]
POLB (122889855): DNA polymerase beta [K02330; EC 2.7.7.7, 4.2.99.-]
NFKB1 (122889330): nuclear factor NF-kappa-B p105 subunit isoform X1 [K02580]
PIK3R3 (122899916): phosphatidylinositol 3-kinase regulatory subunit gamma [K02649]
PIK3R2 (122909588): phosphatidylinositol 3-kinase regulatory subunit beta [K02649]
PIK3R1 (122918946): phosphatidylinositol 3-kinase regulatory subunit alpha isoform X1 [K02649]
HRAS (122913220): GTPase HRas isoform X1 [K02833]
PSMC1 (122893994): 26S proteasome regulatory subunit 4 [K03062]
122898887: 26S proteasome regulatory subunit 4-like [K03062]
TBPL2 (122893317): TATA box-binding protein-like 2 [K03120]
122896830: TATA box-binding protein-like 1 [K03120]
122897956: TATA-box-binding protein [K03120]
TBP (122902454): TATA-box-binding protein [K03120]
TBPL1 (122906497): TATA box-binding protein-like 1 [K03120]
GTF2A1 (122894316): transcription initiation factor IIA subunit 1 [K03122]
GTF2A1L (122916467): TFIIA-alpha and beta-like factor isoform X1 [K03122]
GTF2A2 (122893131): transcription initiation factor IIA subunit 2 [K03123]
122893606: transcription initiation factor IIA subunit 2-like [K03123]
122896818: transcription initiation factor IIA subunit 2-like [K03123]
GTF2B (122900166): transcription initiation factor IIB [K03124]
122914309: transcription initiation factor IIB-like [K03124]
GTF2E1 (122908545): general transcription factor IIE subunit 1 [K03136]
GTF2E2 (122889962): transcription initiation factor IIE subunit beta [K03137]
GTF2H1 (122912765): general transcription factor IIH subunit 1 [K03141]
122891194: LOW QUALITY PROTEIN: general transcription factor IIH subunit 2-like [K03142]
GTF2H2C (122918761): general transcription factor IIH subunit 2-like protein isoform X1 [K03142]
GTF2H3 (122903078): general transcription factor IIH subunit 3 [K03143]
GTF2H4 (122911977): general transcription factor IIH subunit 4 [K03144]
LTBR (122892475): LOW QUALITY PROTEIN: tumor necrosis factor receptor superfamily member 3 [K03159]
TRADD (122911363): tumor necrosis factor receptor type 1-associated DEATH domain protein [K03171]
TRAF1 (122917303): TNF receptor-associated factor 1 [K03172]
TRAF2 (122917083): TNF receptor-associated factor 2 isoform X1 [K03173; EC 2.3.2.27]
TRAF3 (122894215): TNF receptor-associated factor 3 isoform X1 [K03174]
CDC20 (122899857): cell division cycle protein 20 homolog isoform X1 [K03363]
SKP2 (122895358): S-phase kinase-associated protein 2 [K03875]
C3 (122909817): complement C3 [K03990]
122910685: C-C chemokine receptor type 3 [K04178]
CCR4 (122910591): C-C chemokine receptor type 4 [K04179]
122909492: C-C chemokine receptor type 5 [K04180]
CCR8 (122910583): C-C chemokine receptor type 8 [K04183]
PRKACB (122900129): cAMP-dependent protein kinase catalytic subunit beta isoform X1 [K04345; EC 2.7.11.11]
PRKACA (122909651): cAMP-dependent protein kinase catalytic subunit alpha [K04345; EC 2.7.11.11]
GRB2 (122905991): growth factor receptor-bound protein 2 [K04364]
MAPK3 (122895342): mitogen-activated protein kinase 3 [K04371; EC 2.7.11.24]
MAPK1 (122903200): mitogen-activated protein kinase 1 [K04371; EC 2.7.11.24]
ATF4 (122891883): cyclic AMP-dependent transcription factor ATF-4 [K04374]
SRF (122908450): serum response factor [K04378]
RAC1 (122895963): ras-related C3 botulinum toxin substrate 1 isoform X1 [K04392]
CDC42 (122899548): cell division control protein 42 homolog isoform X1 [K04393]
122901810: cell division control protein 42 homolog [K04393]
CASP8 (122902190): caspase-8 isoform X1 [K04398; EC 3.4.22.61]
MAPKAPK2 (122918746): MAP kinase-activated protein kinase 2 [K04443; EC 2.7.11.1]
JUN (122900023): transcription factor AP-1 [K04448]
ATF2 (122902614): cyclic AMP-dependent transcription factor ATF-2 isoform X1 [K04450]
TP53 (122906719): cellular tumor antigen p53 [K04451]
NFKB2 (122901055): nuclear factor NF-kappa-B p100 subunit [K04469]
EP300 (122891583): histone acetyltransferase p300 [K04498; EC 2.3.1.48]
CREBBP (122895878): CREB-binding protein isoform X1 [K04498; EC 2.3.1.48]
CCND1 (122913270): G1/S-specific cyclin-D1 [K04503]
RHOA (122909429): transforming protein RhoA [K04513]
RBL1 (122916095): retinoblastoma-like protein 1 isoform X1 [K04681]
CDKN2B (122917558): cyclin-dependent kinase 4 inhibitor B [K04685]
STAT3 (122906196): signal transducer and activator of transcription 3 isoform X1 [K04692]
IRF9 (122894438): interferon regulatory factor 9 [K04693]
NFKBIA (122893621): NF-kappa-B inhibitor alpha [K04734]
RELA (122913121): transcription factor p65 [K04735]
IL6ST (122889456): interleukin 6 signal transducer [K05060]
IRF3 (122911811): interferon regulatory factor 3 isoform X1 [K05411]
ACTN1 (122893645): alpha-actinin-1 isoform X1 [K05699]
ACTN4 (122911641): alpha-actinin-4 isoform X1 [K05699]
SRC (122916091): proto-oncogene tyrosine-protein kinase Src isoform X1 [K05704; EC 2.7.10.2]
PXN (122903363): paxillin isoform X1 [K05760]
SCIN (122904866): adseverin [K05768]
GSN (122917299): gelsolin isoform X1 [K05768]
LYN (122904587): tyrosine-protein kinase Lyn isoform X1 [K05854; EC 2.7.10.2]
SYK (122917804): tyrosine-protein kinase SYK isoform X1 [K05855; EC 2.7.10.2]
CREB1 (122902244): cyclic AMP-responsive element-binding protein 1 isoform X1 [K05870]
RBPJ (122890119): recombining binding protein suppressor of hairless isoform X1 [K06053]
RBPJL (122916038): recombining binding protein suppressor of hairless-like protein [K06053]
KAT2A (122906202): histone acetyltransferase KAT2A isoform X1 [K06062; EC 2.3.1.48]
KAT2B (122909016): histone acetyltransferase KAT2B [K06062; EC 2.3.1.48]
SNW1 (122893095): SNW domain-containing protein 1 [K06063]
HDAC1 (122899699): histone deacetylase 1 [K06067; EC 3.5.1.98]
HDAC2 (122903407): histone deacetylase 2 isoform X1 [K06067; EC 3.5.1.98]
122912289: histone deacetylase 1 [K06067; EC 3.5.1.98]
RB1 (122907082): retinoblastoma-associated protein [K06618]
CDKN1B (122891702): cyclin-dependent kinase inhibitor 1B [K06624]
CDKN1A (122907321): cyclin-dependent kinase inhibitor 1 [K06625]
CCNE2 (122904429): G1/S-specific cyclin-E2 [K06626]
CCNE1 (122911494): G1/S-specific cyclin-E1 isoform X1 [K06626]
CCNA2 (122889168): cyclin-A2 [K06627]
CCNA1 (122907830): cyclin-A1 isoform X1 [K06627]
YWHAE (122906357): 14-3-3 protein epsilon [K06630]
MDM2 (122892405): E3 ubiquitin-protein ligase Mdm2 isoform X1 [K06643; EC 2.3.2.27]
MAD1L1 (122895401): mitotic spindle assembly checkpoint protein MAD1 isoform X1 [K06679]
122907014: MHC class I antigen [K06751]
122911831: MHC class I antigen [K06751]
122911837: MHC class I antigen [K06751]
122911846: MHC class I antigen [K06751]
122911852: MHC class I antigen [K06751]
122911871: MHC class I antigen [K06751]
122911891: MHC class I antigen [K06751]
122915401: MHC class I antigen [K06751]
IKBKG (122897563): NF-kappa-B essential modulator isoform X1 [K07210]
KRAS (122892446): GTPase KRas isoform X1 [K07827]
122899136: LOW QUALITY PROTEIN: GTPase NRas-like [K07828]
NRAS (122900359): GTPase NRas [K07828]
RASA2 (122908552): ras GTPase-activating protein 2 isoform X1 [K08053]
HPN (122911538): serine protease hepsin isoform X1 [K08665; EC 3.4.21.106]
CREB5 (122904940): cyclic AMP-responsive element-binding protein 5 isoform X1 [K09047]
CREB3L2 (122905111): cyclic AMP-responsive element-binding protein 3-like protein 2 isoform X1 [K09048]
CREB3L3 (122910819): cyclic AMP-responsive element-binding protein 3-like protein 3 isoform X1 [K09048]
CREB3L1 (122912878): cyclic AMP-responsive element-binding protein 3-like protein 1 [K09048]
CREB3 (122917481): cyclic AMP-responsive element-binding protein 3 isoform X1 [K09048]
CREB3L4 (122918221): cyclic AMP-responsive element-binding protein 3-like protein 4 isoform X1 [K09048]
ATF6B (122911345): cyclic AMP-dependent transcription factor ATF-6 beta [K09049]
REL (122916504): proto-oncogene c-Rel isoform X1 [K09254]
IRF7 (122913702): interferon regulatory factor 7 [K09447]
DNAJA3 (122895894): DnaJ homolog subfamily A member 3 [K09504]
TRAF5 (122918546): TNF receptor-associated factor 5 isoform X1 [K09849]
PMAIP1 (122902845): phorbol-12-myristate-13-acetate-induced protein 1 [K10131]
CCND2 (122892551): G1/S-specific cyclin-D2 isoform X1 [K10151]
CCND3 (122908116): G1/S-specific cyclin-D3 isoform X1 [K10152]
UBE3A (122894333): ubiquitin-protein ligase E3A isoform X1 [K10587; EC 2.3.2.26]
DDB1 (122912977): DNA damage-binding protein 1 [K10610]
UBR4 (122899513): E3 ubiquitin-protein ligase UBR4 isoform X1 [K10691; EC 2.3.2.27]
JAK1 (122900048): tyrosine-protein kinase JAK1 [K11217; EC 2.7.10.2]
JAK3 (122909601): tyrosine-protein kinase JAK3 isoform X1 [K11218; EC 2.7.10.2]
STAT5A (122906197): signal transducer and activator of transcription 5A [K11223]
122906198: signal transducer and activator of transcription 5B isoform X1 [K11224]
122896548: histone H2B-like [K11252]
122896553: late histone H2B.L4-like [K11252]
122896554: histone H2B-like [K11252]
122896555: late histone H2B.L1-like [K11252]
122897597: histone H2B-like [K11252]
122897916: histone H2B type 2-E [K11252]
122900465: histone H2B type 2-E [K11252]
122900468: histone H2B type 2-E [K11252]
122900470: histone H2B type 2-E [K11252]
122900473: histone H2B type 2-F [K11252]
122901152: histone H2B subacrosomal variant-like [K11252]
122905208: histone H2B type 2-E1 [K11252]
122913442: histone H2B type 1-A [K11252]
122913990: histone H2B type 1-C/E/F/G/I [K11252]
122914001: histone H2B type 1-K [K11252]
122914012: histone H2B type 1-C/E/F/G/I [K11252]
122914023: histone H2B type 1-C/E/F/G/I [K11252]
122914034: histone H2B type 1-M [K11252]
122914045: histone H2B type 1-C/E/F/G/I [K11252]
122914053: histone H2B type 1-C/E/F/G/I [K11252]
122914064: histone H2B type 1-K [K11252]
122914076: histone H2B type 1-C/E/F/G/I [K11252]
122914086: histone H2B type 1-K [K11252]
122914097: histone H2B type 1-C/E/F/G/I [K11252]
122914107: histone H2B type 1-C/E/F/G/I [K11252]
122914118: histone H2B type 1-C/E/F/G/I [K11252]
122914129: histone H2B type 1-B [K11252]
122914415: histone H2B type 1-C/E/F/G/I [K11252]
122915076: histone H2B type 3-B [K11252]
122891787: histone H4 [K11254]
122900476: histone H4 [K11254]
122909164: histone H4 [K11254]
122914151: histone H4 [K11254]
122914162: histone H4 [K11254]
122914173: histone H4 [K11254]
122914185: histone H4 [K11254]
122914194: histone H4 [K11254]
122914205: histone H4 [K11254]
122914283: histone H4 [K11254]
122914291: histone H4 [K11254]
122914300: histone H4 [K11254]
122914311: histone H4 [K11254]
HDAC3 (122890048): histone deacetylase 3 isoform X1 [K11404; EC 3.5.1.98]
HDAC8 (122896867): histone deacetylase 8 isoform X1 [K11405; EC 3.5.1.98]
HDAC4 (122902464): histone deacetylase 4 isoform X1 [K11406; EC 3.5.1.98]
HDAC5 (122906148): histone deacetylase 5 isoform X1 [K11406; EC 3.5.1.98]
HDAC6 (122896394): histone deacetylase 6 isoform X1 [K11407; EC 3.5.1.98]
HDAC7 (122891064): histone deacetylase 7 isoform X1 [K11408; EC 3.5.1.98]
HDAC9 (122904880): histone deacetylase 9 isoform X1 [K11409; EC 3.5.1.98]
HDAC11 (122909160): histone deacetylase 11 [K11418; EC 3.5.1.98]
DDX3X (122897531): ATP-dependent RNA helicase DDX3X isoform X1 [K11594; EC 5.6.2.7]
CHD4 (122891659): chromodomain-helicase-DNA-binding protein 4 isoform X1 [K11643; EC 5.6.2.-]
USP7 (122895985): ubiquitin carboxyl-terminal hydrolase 7 [K11838; EC 3.4.19.12]
DLG1 (122908825): disks large homolog 1 isoform X1 [K12076]
EGR2 (122900713): E3 SUMO-protein ligase EGR2 isoform X1 [K12496]
EGR3 (122889771): early growth response protein 3 isoform X1 [K12497]
HNRNPK (122917651): heterogeneous nuclear ribonucleoprotein K [K12886]
BAK1 (122910577): bcl-2 homologous antagonist/killer [K14021]
VDAC3 (122889854): voltage-dependent anion-selective channel protein 3 isoform X1 [K15041]
VAC14 (122911262): vacuole morphology and inheritance protein 14 [K15305]
RANBP1 (122903153): Ran-binding protein 1 [K15306]
SP100 (122902394): nuclear autoantigen Sp-100 isoform X1 [K15413]
SND1 (122905042): staphylococcal nuclease domain-containing protein 1 [K15979]
SCRIB (122904243): protein scribble homolog isoform X1 [K16175]
EIF2AK2 (122915170): interferon-induced, double-stranded RNA-activated protein kinase isoform X1 [K16195; EC 2.7.11.1]
122889837: 14-3-3 protein beta/theta/zeta [K16197]
YWHAZ (122904393): 14-3-3 protein zeta/delta [K16197]
YWHAQ (122915324): 14-3-3 protein theta [K16197]
YWHAB (122916044): 14-3-3 protein beta/alpha [K16197]
122917340: 14-3-3 protein beta/theta/zeta [K16197]
YWHAG (122896140): 14-3-3 protein gamma [K16198]
YWHAH (122903233): 14-3-3 protein eta [K16198]
RBL2 (122911451): retinoblastoma-like protein 2 isoform X1 [K16332]
HDAC10 (122891459): polyamine deacetylase HDAC10 isoform X1 [K18671; EC 3.5.1.98]
